Organism: Sequoiadendron giganteum
Source: MapMan bin assignment (PLAZA 5.0)

Transcription factor (2):
SEGI_06993, SEGI_25699

Regulatory factor (3):
SEGI_02862, SEGI_36820, SEGI_09770

Regulatory factor (2):
SEGI_27437, SEGI_38151

E3 ubiquitin protein ligase (1):
SEGI_19639

MapMan bin: Cell cycle organisation > germline development > male germ cell division
Identifier: 13.7.1
Parent bin: Cell cycle organisation > germline development
Child terms with annotated genes: Cell cycle organisation > germline development > male germ cell division > transcription factor (DUO1) (2); Cell cycle organisation > germline development > male germ cell division > regulatory factor (DAZ) (3); Cell cycle organisation > germline development > male germ cell division > regulatory factor (DUO3) (2); Cell cycle organisation > germline development > male germ cell division > E3 ubiquitin protein ligase (APD) (1)
